AGORA2 Silanimonas lenta DSM 16282: Lysine metabolism
Organism: Silanimonas lenta DSM 16282
9 reactions and 8 genes.

- N2-Acetyl-L-aminoadipyl-delta-phosphate + NADPH → N2-Acetyl-L-aminoadipate semialdehyde + NADP+ + phosphate in the cytosol. Lysine biosynthesis AAA pathway 2/AcetylCoA to Lysine, encoded by g.207277.CDS.1090.
- H2O + N6-Acetyl-LL-2,6-diaminoheptanedioate ⇌ LL-2,6-Diaminoheptanedioate + Acetate in the cytosol. N-acetyl-L,L-diaminopimelate deacetylase (EC 3.5.1.47), encoded by g.207277.CDS.886.
- LL-2,6-Diaminoheptanedioate ⇌ meso-2,6-Diaminoheptanedioate in the cytosol. diaminopimelate epimerase (EC 5.1.1.7), encoded by g.207277.CDS.803.
- meso-2,6-Diaminoheptanedioate + H+ → CO2 + L-lysine in the cytosol. diaminopimelate decarboxylase (EC 4.1.1.20), encoded by g.207277.CDS.1533.
- L-Aspartate 4-semialdehyde + Pyruvate → 2,3-Dihydrodipicolinate + 2 H2O + H+ in the cytosol. dihydrodipicolinate synthase (EC 4.3.3.7), encoded by g.207277.CDS.1365.
- 2,3-Dihydrodipicolinate + H+ + NADPH → NADP+ + 2,3,4,5-Tetrahydrodipicolinate in the cytosol. dihydrodipicolinate reductase (NADPH) (EC 1.3.1.26), encoded by g.207277.CDS.391.
- H2O + Succinyl-CoA + 2,3,4,5-Tetrahydrodipicolinate → CoA + N-Succinyl-2-L-amino-6-oxoheptanedioate in the cytosol. tetrahydrodipicolinate succinylase (EC 2.3.1.117), encoded by g.207277.CDS.1908 or g.207277.CDS.1908.
- L-2-Amino-6-oxopimelate → H2O + H+ + 2,3,4,5-Tetrahydrodipicolinate in the cytosol. L-2-Amino-6-oxopimelate conversion to 2,3,4,5-Tetrahydrodipicolinate (spontaneous), no gene assigned.
- H2O + N-Succinyl-LL-2,6-diaminoheptanedioate → LL-2,6-Diaminoheptanedioate + Succinate in the cytosol. succinyl-diaminopimelate desuccinylase (EC 3.5.1.18), encoded by g.207277.CDS.1887.

Genes: g.207277.CDS.1090, g.207277.CDS.886, g.207277.CDS.1533, g.207277.CDS.803, g.207277.CDS.391, g.207277.CDS.1365, g.207277.CDS.1887, g.207277.CDS.1908